Glycerophospholipid metabolism in Clostridium senegalense

Class: Membrane lipid metabolism. Proteins placed by automatic annotation (unreviewed entries).

Member: glycerol-3-phosphate dehydrogenase [NAD(P)(+)] (EC 1.1.1.94); glycerol-3-phosphate dehydrogenase (NAD(+)) (EC 1.1.1.8). Genes: gpsA (G3M99_00005, A0A6M0GZ79)
  sn-glycerol 3-phosphate + NAD(+) = dihydroxyacetone phosphate + NADH + H(+) [RHEA:11092]
  sn-glycerol 3-phosphate + NADP(+) = dihydroxyacetone phosphate + NADPH + H(+) [RHEA:11096]
